DTTP biosynthesis in Cryptococcus floricola

Class: Pyrimidine metabolism. Proteins placed by automatic annotation (unreviewed entries).

Member: thymidylate synthase (EC 2.1.1.45). Genes: B9479_002381 (A0A5D3B3W1)
  dUMP + (6R)-5,10-methylene-5,6,7,8-tetrahydrofolate = 7,8-dihydrofolate + dTMP [RHEA:12104]
